A KEGG organism pathway
Organism: Kwoniella pini (Eukaryotes > Fungi > Basidiomycetes > Tremellomycetes)
Genes are placed on KEGG's reference pathway by orthology. The organism may not use every step.

Reaction sequence 1:
1. L-Leucine <=> 4-Methyl-2-oxopentanoate. L-Leucine + 2-Oxoglutarate <=> 4-Methyl-2-oxopentanoate + L-Glutamate (R01090, EC 2.6.1.42). Catalysed by branched-chain amino acid aminotransferase: I206_101320 (30168373), I206_105030 (30170939), I206_106267 (30173462).
2. 4-Methyl-2-oxopentanoate + Enzyme N6-(lipoyl)lysine => [Dihydrolipoyllysine-residue (2-methylpropanoyl)transferase] S-(3-methylbutanoyl)dihydrolipoyllysine. 4-Methyl-2-oxopentanoate + Thiamin diphosphate <=> 3-Methyl-1-hydroxybutyl-ThPP + CO2 (R07601, EC 1.2.4.4). Catalysed by 2-oxoisovalerate dehydrogenase E1 component subunit alpha: I206_107765 (30174466); 2-oxoisovalerate dehydrogenase E1 component subunit beta: I206_104097 (30172696). Then: 3-Methyl-1-hydroxybutyl-ThPP + Enzyme N6-(lipoyl)lysine <=> [Dihydrolipoyllysine-residue (2-methylpropanoyl)transferase] S-(3-methylbutanoyl)dihydrolipoyllysine + Thiamin diphosphate (R07602, EC 1.2.4.4). Catalysed by 2-oxoisovalerate dehydrogenase E1 component subunit alpha: I206_107765; 2-oxoisovalerate dehydrogenase E1 component subunit beta: I206_104097.
3. [Dihydrolipoyllysine-residue (2-methylpropanoyl)transferase] S-(3-methylbutanoyl)dihydrolipoyllysine => 3-Methylbutanoyl-CoA + Enzyme N6-(dihydrolipoyl)lysine. 3-Methylbutanoyl-CoA + Enzyme N6-(dihydrolipoyl)lysine <=> CoA + [Dihydrolipoyllysine-residue (2-methylpropanoyl)transferase] S-(3-methylbutanoyl)dihydrolipoyllysine (R04097, EC 2.3.1.168). Catalysed by 2-oxoisovalerate dehydrogenase E2 component (dihydrolipoyl transacylase): I206_101228 (30168464).
4. Enzyme N6-(dihydrolipoyl)lysine => Enzyme N6-(lipoyl)lysine. Enzyme N6-(dihydrolipoyl)lysine + NAD+ <=> Enzyme N6-(lipoyl)lysine + NADH + H+ (R07618, EC 1.8.1.4). Catalysed by dihydrolipoyl dehydrogenase: I206_101606 (30174793).
5. From the product of step 3: 3-Methylbutanoyl-CoA => 3-Methylcrotonyl-CoA. 3-Methylbutanoyl-CoA + FAD <=> 3-Methylcrotonyl-CoA + FADH2 (R04095, EC 1.3.8.4, 1.3.8.7). Catalysed by acyl-CoA dehydrogenase: I206_100769 (30168928), I206_101935 (30175343); isovaleryl-CoA dehydrogenase: I206_101162 (30168533).
6. 3-Methylcrotonyl-CoA => 3-Methylglutaconyl-CoA. ATP + 3-Methylcrotonyl-CoA + HCO3- <=> ADP + Orthophosphate + 3-Methylglutaconyl-CoA (R04138, EC 6.4.1.4). Catalysed by 3-methylcrotonyl-CoA carboxylase alpha subunit: I206_106549 (30175929); 3-methylcrotonyl-CoA carboxylase beta subunit: I206_102753 (30171477).
7. 3-Methylglutaconyl-CoA <=> (S)-3-Hydroxy-3-methylglutaryl-CoA. (S)-3-Hydroxy-3-methylglutaryl-CoA <=> 3-Methylglutaconyl-CoA + H2O (R02085, EC 4.2.1.18). Catalysed by methylglutaconyl-CoA hydratase: I206_104005 (30172790).
8. (S)-3-Hydroxy-3-methylglutaryl-CoA => Acetoacetate. (S)-3-Hydroxy-3-methylglutaryl-CoA <=> Acetyl-CoA + Acetoacetate (R01360, EC 4.1.3.4). Catalysed by hydroxymethylglutaryl-CoA lyase: I206_102254 (30175993).

Further reactions:
3-Methyl-2-oxobutanoic acid + Thiamin diphosphate => 2-Methyl-1-hydroxypropyl-ThPP. 3-Methyl-2-oxobutanoic acid + Thiamin diphosphate <=> 2-Methyl-1-hydroxypropyl-ThPP + CO2 (R07599, EC 1.2.4.4). Catalysed by 2-oxoisovalerate dehydrogenase E1 component subunit alpha: I206_107765; 2-oxoisovalerate dehydrogenase E1 component subunit beta: I206_104097.
2-Methyl-1-hydroxypropyl-ThPP + Enzyme N6-(lipoyl)lysine <=> [Dihydrolipoyllysine-residue (2-methylpropanoyl)transferase] S-(2-methylpropanoyl)dihydrolipoyllysine + Thiamin diphosphate (R07600, EC 1.2.4.4). Catalysed by 2-oxoisovalerate dehydrogenase E1 component subunit alpha: I206_107765; 2-oxoisovalerate dehydrogenase E1 component subunit beta: I206_104097.
(S)-3-Methyl-2-oxopentanoic acid + Thiamin diphosphate => 2-Methyl-1-hydroxybutyl-ThPP. (S)-3-Methyl-2-oxopentanoic acid + Thiamin diphosphate <=> 2-Methyl-1-hydroxybutyl-ThPP + CO2 (R07603, EC 1.2.4.4). Catalysed by 2-oxoisovalerate dehydrogenase E1 component subunit alpha: I206_107765; 2-oxoisovalerate dehydrogenase E1 component subunit beta: I206_104097.
Enzyme N6-(lipoyl)lysine + 2-Methyl-1-hydroxybutyl-ThPP => [Dihydrolipoyllysine-residue (2-methylpropanoyl)transferase] S-(2-methylbutanoyl)dihydrolipoyllysine + Thiamin diphosphate. 2-Methyl-1-hydroxybutyl-ThPP + Enzyme N6-(lipoyl)lysine <=> [Dihydrolipoyllysine-residue (2-methylpropanoyl)transferase] S-(2-methylbutanoyl)dihydrolipoyllysine + Thiamin diphosphate (R07604, EC 1.2.4.4). Catalysed by 2-oxoisovalerate dehydrogenase E1 component subunit alpha: I206_107765; 2-oxoisovalerate dehydrogenase E1 component subunit beta: I206_104097.
[Dihydrolipoyllysine-residue (2-methylpropanoyl)transferase] S-(2-methylbutanoyl)dihydrolipoyllysine => (S)-2-Methylbutanoyl-CoA + Enzyme N6-(dihydrolipoyl)lysine. (S)-2-Methylbutanoyl-CoA + Enzyme N6-(dihydrolipoyl)lysine <=> CoA + [Dihydrolipoyllysine-residue (2-methylpropanoyl)transferase] S-(2-methylbutanoyl)dihydrolipoyllysine (R03174, EC 2.3.1.168). Catalysed by 2-oxoisovalerate dehydrogenase E2 component (dihydrolipoyl transacylase): I206_101228.
(S)-2-Methylbutanoyl-CoA => 2-Methylbut-2-enoyl-CoA. (S)-2-Methylbutanoyl-CoA + Acceptor <=> 2-Methylbut-2-enoyl-CoA + Reduced acceptor (R03172, EC 1.3.8.5, 1.3.8.7). Catalysed by acyl-CoA dehydrogenase: I206_100769, I206_101935; short-chain 2-methylacyl-CoA dehydrogenase: I206_104907 (30170816).
2-Methylbut-2-enoyl-CoA => (2S,3S)-3-Hydroxy-2-methylbutanoyl-CoA. (2S,3S)-3-Hydroxy-2-methylbutanoyl-CoA <=> 2-Methylbut-2-enoyl-CoA + H2O (R04204, EC 4.2.1.17). Catalysed by enoyl-CoA hydratase: I206_103821 (30176142).
(2S,3S)-3-Hydroxy-2-methylbutanoyl-CoA <=> 2-Methylacetoacetyl-CoA. (2S,3S)-3-Hydroxy-2-methylbutanoyl-CoA + NAD+ <=> 2-Methylacetoacetyl-CoA + NADH + H+ (R04203, EC 1.1.1.35). Catalysed by 3-hydroxyacyl-CoA dehydrogenase: I206_106014 (30173206).
2-Methylacetoacetyl-CoA => Propanoyl-CoA + Acetyl-CoA. Propanoyl-CoA + Acetyl-CoA <=> CoA + 2-Methylacetoacetyl-CoA (R00927, EC 2.3.1.16). Catalysed by acetyl-CoA acyltransferase 2: I206_101252 (30168439); acetyl-CoA acyltransferase 1: I206_101196 (30168496).
Acetyl-CoA <=> Acetoacetyl-CoA. 2 Acetyl-CoA <=> CoA + Acetoacetyl-CoA (R00238, EC 2.3.1.16, 2.3.1.9). Catalysed by acetyl-CoA C-acetyltransferase: I206_102388 (30171104); acetyl-CoA acyltransferase 2: I206_101252; acetyl-CoA acyltransferase 1: I206_101196.
Acetyl-CoA + Acetoacetyl-CoA => (S)-3-Hydroxy-3-methylglutaryl-CoA. (S)-3-Hydroxy-3-methylglutaryl-CoA + CoA <=> Acetyl-CoA + H2O + Acetoacetyl-CoA (R01978, EC 2.3.3.10). Catalysed by hydroxymethylglutaryl-CoA synthase: I206_103014 (30170349).
[Dihydrolipoyllysine-residue (2-methylpropanoyl)transferase] S-(2-methylpropanoyl)dihydrolipoyllysine => 2-Methylpropanoyl-CoA + Enzyme N6-(dihydrolipoyl)lysine. 2-Methylpropanoyl-CoA + Enzyme N6-(dihydrolipoyl)lysine <=> CoA + [Dihydrolipoyllysine-residue (2-methylpropanoyl)transferase] S-(2-methylpropanoyl)dihydrolipoyllysine (R02662, EC 2.3.1.168). Catalysed by 2-oxoisovalerate dehydrogenase E2 component (dihydrolipoyl transacylase): I206_101228.
2-Methylpropanoyl-CoA => 2-Methylprop-2-enoyl-CoA. 2-Methylpropanoyl-CoA + Acceptor <=> 2-Methylprop-2-enoyl-CoA + Reduced acceptor (R02661, EC 1.3.8.5, 1.3.8.7). Catalysed by acyl-CoA dehydrogenase: I206_100769, I206_101935; short-chain 2-methylacyl-CoA dehydrogenase: I206_104907.
2-Methylprop-2-enoyl-CoA => (S)-3-Hydroxyisobutyryl-CoA. 2-Methylprop-2-enoyl-CoA + H2O <=> (S)-3-Hydroxyisobutyryl-CoA (R04224, EC 4.2.1.17). Catalysed by enoyl-CoA hydratase: I206_103821.
(S)-3-Hydroxyisobutyryl-CoA => (S)-3-Hydroxyisobutyrate. (S)-3-Hydroxyisobutyryl-CoA + H2O <=> CoA + (S)-3-Hydroxyisobutyrate (R05064, EC 3.1.2.4). Catalysed by 3-hydroxyisobutyryl-CoA hydrolase: I206_103972 (30172823).
(S)-Methylmalonate semialdehyde => Methylmalonate. (S)-Methylmalonate semialdehyde + NAD+ + H2O <=> Methylmalonate + NADH + H+ (R03869, EC 1.2.1.3). Catalysed by aldehyde dehydrogenase (NAD+): I206_104517 (30170417), I206_107240 (30173584), I206_106741 (30175740); aldehyde dehydrogenase family 7 member A1: I206_106391 (30175564).
Methylmalonate => (R)-Methylmalonyl-CoA. Methylmalonate + CoA + ATP <=> (R)-Methylmalonyl-CoA + AMP + Diphosphate (R03383, EC 6.2.1.-). Catalysed by malonyl-CoA/methylmalonyl-CoA synthetase: I206_100149 (30169547).
3-Methylcrotonyl-CoA <=> 3-Hydroxyisovaleryl-CoA. 3-Hydroxyisovaleryl-CoA <=> 3-Methylcrotonyl-CoA + H2O (R04137, EC 4.2.1.17). Catalysed by enoyl-CoA hydratase: I206_103821.
Acetoacetate <=> Acetoacetyl-CoA. Succinyl-CoA + Acetoacetate <=> Succinate + Acetoacetyl-CoA (R00410, EC 2.8.3.5). Catalysed by 3-oxoacid CoA-transferase: I206_106061 (30173253).
Acetoacetate => Acetoacetyl-CoA. ATP + Acetoacetate + CoA <=> AMP + Diphosphate + Acetoacetyl-CoA (R01357, EC 6.2.1.16). Catalysed by acetoacetyl-CoA synthetase: I206_105649 (30171819).
L-Valine <=> 3-Methyl-2-oxobutanoic acid. L-Valine + 2-Oxoglutarate <=> 3-Methyl-2-oxobutanoic acid + L-Glutamate (R01214, EC 2.6.1.42). Catalysed by branched-chain amino acid aminotransferase: I206_101320, I206_105030, I206_106267.
2-Methyl-3-oxopropanoate => Propanoyl-CoA. 2-Methyl-3-oxopropanoate + CoA + NAD+ <=> Propanoyl-CoA + CO2 + NADH + H+ (R00922, EC 1.2.1.27). Catalysed by malonate-semialdehyde dehydrogenase (acetylating) / methylmalonate-semialdehyde dehydrogenase: I206_106055 (30173247).
L-Isoleucine <=> (S)-3-Methyl-2-oxopentanoic acid. L-Isoleucine + 2-Oxoglutarate <=> (S)-3-Methyl-2-oxopentanoic acid + L-Glutamate (R02199, EC 2.6.1.42). Catalysed by branched-chain amino acid aminotransferase: I206_101320, I206_105030, I206_106267.
L-3-Aminoisobutanoate <=> (S)-Methylmalonate semialdehyde. L-3-Aminoisobutanoate + 2-Oxoglutarate <=> (S)-Methylmalonate semialdehyde + L-Glutamate (R04188, EC 2.6.1.22). Catalysed by 4-aminobutyrate aminotransferase / (S)-3-amino-2-methylpropionate transaminase: I206_107508 (30174205).

Name of this pathway: Valine, leucine and isoleucine degradation - Kwoniella pini
KEGG pathway kpin00280
Class: Metabolism > Amino acid metabolism

Modules complete in this genome:
Leucine degradation, leucine => acetoacetate + acetyl-CoA (M00036)
